7,8-dihydroneopterin triphosphate biosynthesis in Micromonas pusilla CCMP1545

Class: Cofactor biosynthesis. Proteins placed by automatic annotation (unreviewed entries).

Other members. Genes: MICPUCDRAFT_59794 (C1MWJ7)
